A KEGG organism pathway
Organism: Tachyglossus aculeatus (Australian echidna) (Eukaryotes > Animals > Mammals > Monotremata)
Projected from a reference pathway through KEGG orthologs, so not all of it need apply to this organism.
Only part of this genome's gene assignments is listed here.

[Interactions and regulation (reference wiring, genes placed by orthology)]
  Key: -> activation, -| inhibition, => induced expression, =| repressed expression, --- binding, -+- dissociation, ..> indirect effect, -/- lost interaction, ... state change.
  EGF -> EGFR
  EGFR -> HRAS/KRAS/NRAS; PIK3CB group (PIK3CB, PIK3CD, PIK3CA, PIK3R1, PIK3R2, 119939968 [PIK3R1_2_3])
  PIK3CB group -> Phosphatidylinositol-3,4,5-trisphosphate
  Phosphatidylinositol-3,4,5-trisphosphate -> AKT1/AKT3/AKT2
  AKT1/AKT3/AKT2 -> CHUK/IKBKB/IKBKG (phosphorylation)
  AKT1/AKT3/AKT2 -> MTOR (indirect effect)
  MTOR -> RPS6KB1/RPS6KB2 (phosphorylation)
  CHUK/IKBKB/IKBKG phosphorylates NFKBIB/NFKBIA/NFKBIE
  NFKBIB/NFKBIA/NFKBIE -+- NFKB1/RELA/119941757 [RELA]
  NFKB1/RELA/119941757 [RELA] => CD274
  HRAS/KRAS/NRAS -> RAF1
  RAF1 -> MAP2K1/MAP2K2 (phosphorylation)
  MAP2K1/MAP2K2 -> MAPK3 (phosphorylation)
  MAPK3 -> FOS/JUN
  FOS/JUN => CD274
  ALK -> HRAS/KRAS/NRAS; PIK3CB group
  PTEN -/- Phosphatidylinositol-3,4,5-trisphosphate
  IFNG -> IFNGR1/IFNGR2
  IFNGR1/IFNGR2 -> HRAS/KRAS/NRAS; PIK3CB group; JAK1/JAK2
  JAK1/JAK2 -> STAT1/STAT3 (phosphorylation)
  STAT1/STAT3 => CD274
  TLR2/TLR4/TLR9 -> the complex of MYD88 + TIRAP; the complex of TICAM1 + TICAM2
  the complex of MYD88 + TIRAP -> TRAF6 (indirect effect)
  TRAF6 -> MAP2K1/MAP2K2 (indirect effect)
  MAPK3 -> NFATC1/NFATC2/NFATC3
  NFATC1/NFATC2/NFATC3 => CD274
  the complex of TICAM1 + TICAM2 -> CHUK/IKBKB/IKBKG (indirect effect)
  NFKB1/RELA/119941757 [RELA] -+- NFKBIB/NFKBIA/NFKBIE
  CD274 -> PDCD1
  PDCD1 --- PTPN6/PTPN11/119928905 [PTPN11]
  PTPN6/PTPN11/119928905 [PTPN11] => BATF/BATF3/BATF2 (indirect effect)
  PTPN6/PTPN11/119928905 [PTPN11] -| CSNK2A1/CSNK2A2/CSNK2B (indirect effect)
  PTPN6/PTPN11/119928905 [PTPN11] -| PRKCQ
  PTPN6/PTPN11/119928905 [PTPN11] -| PIK3CB group; 119950537 [ZAP70]; MAPK3 (dephosphorylation)
  CSNK2A1/CSNK2A2/CSNK2B -| PTEN
  PTEN -| Phosphatidylinositol-3,4,5-trisphosphate (dephosphorylation)
  119950537 [ZAP70] -> LAT (phosphorylation)
  LAT --- PLCG1
  PLCG1 -> D-myo-Inositol 1,4,5-trisphosphate; Diacylglycerol
  Diacylglycerol -> RASGRP1
  RASGRP1 -> HRAS/KRAS/NRAS
  MAPK3 -> FOS/JUN (phosphorylation)
  AKT1/AKT3/AKT2 -> JUN
  JUN -> FOS/JUN
  PRKCQ -> NFKB1/RELA/119941757 [RELA]
  CD4 --- LCK
  LCK -> 119950537 [ZAP70] (phosphorylation)
  the complex of 119921075 [TRAV] + CD247 -> PIK3CB group (indirect effect)
  the complex of 119921075 [TRAV] + CD247 -> MAP3K3/119936225 [MAP3K3]
  MAP3K3/119936225 [MAP3K3] -> MAP2K3; MAP2K6 (phosphorylation)
  MAP2K6 -> MAPK13 group (MAPK13, MAPK14, MAPK11, MAPK12) (phosphorylation)
  MAP2K3 -> MAPK13 group (phosphorylation)
  Calcium cation -> PPP3CB group (PPP3CB, PPP3CC, PPP3CA, PPP3R1); RASGRP1
  PPP3CB group -> NFATC2/NFATC1/NFATC3 (dephosphorylation)
  CD28 -> PIK3CB group; PRKCQ

[Genes]
  PIK3CB (119925316): phosphatidylinositol-4,5-bisphosphate 3-kinase catalytic subunit alpha/beta/delta [K00922; EC 2.7.1.153]
  PIK3CD (119928657): phosphatidylinositol-4,5-bisphosphate 3-kinase catalytic subunit alpha/beta/delta [K00922; EC 2.7.1.153]
  PIK3CA (119950473): phosphatidylinositol-4,5-bisphosphate 3-kinase catalytic subunit alpha/beta/delta [K00922; EC 2.7.1.153]
  PTEN (119925457): phosphatidylinositol-3,4,5-trisphosphate 3-phosphatase and dual-specificity protein phosphatase PTEN [K01110; EC 3.1.3.16, 3.1.3.48, 3.1.3.67]
  PLCG1 (119931346): phosphatidylinositol phospholipase C, gamma-1 [K01116; EC 3.1.4.11]
  NFKB1 (119947659): nuclear factor NF-kappa-B p105 subunit [K02580]
  NFKBIB (119945840): NF-kappa-B inhibitor beta [K02581]
  119939968: phosphoinositide-3-kinase regulatory subunit alpha/beta/delta [K02649]
  PIK3R1 (119944606): phosphoinositide-3-kinase regulatory subunit alpha/beta/delta [K02649]
  PIK3R2 (119950141): phosphoinositide-3-kinase regulatory subunit alpha/beta/delta [K02649]
  HRAS (119943939): GTPase HRas [K02833]
  CSNK2A1 (119931418): casein kinase II subunit alpha [K03097; EC 2.7.11.1]
  CSNK2A2 (119934076): casein kinase II subunit alpha [K03097; EC 2.7.11.1]
  CSNK2B (119947088): casein kinase II subunit beta [K03115]
  TRAF6 (119943574): TNF receptor-associated factor 6 [K03175; EC 2.3.2.27]
  PPP3CB (119925901): serine/threonine-protein phosphatase 2B catalytic subunit [K04348; EC 3.1.3.16]
  PPP3CC (119928491): serine/threonine-protein phosphatase 2B catalytic subunit [K04348; EC 3.1.3.16]
  PPP3CA (119947579): serine/threonine-protein phosphatase 2B catalytic subunit [K04348; EC 3.1.3.16]
  RASGRP1 (119920999): RAS guanyl-releasing protein 1 [K04350]
  EGF (119935692): epidermal growth factor [K04357]
  EGFR (119940123): epidermal growth factor receptor [K04361; EC 2.7.10.1]
  RAF1 (119950321): RAF proto-oncogene serine/threonine-protein kinase [K04366; EC 2.7.11.1]
  MAP2K1 (119946061): mitogen-activated protein kinase kinase 1 [K04368; EC 2.7.12.2]
  MAP2K2 (119949207): mitogen-activated protein kinase kinase 2 [K04369; EC 2.7.12.2]
  MAPK3 (119942057): mitogen-activated protein kinase 1/3 [K04371; EC 2.7.11.24]
  FOS (119925518): proto-oncogene protein c-fos [K04379]
  MAP3K3 (119934242): mitogen-activated protein kinase kinase kinase 3 [K04421; EC 2.7.11.25]
  119936225: mitogen-activated protein kinase kinase kinase 3 [K04421; EC 2.7.11.25]
  MAP2K3 (119941951): mitogen-activated protein kinase kinase 3 [K04432; EC 2.7.12.2]
  MAP2K6 (119937668): mitogen-activated protein kinase kinase 6 [K04433; EC 2.7.12.2]
  MAPK13 (119930896): p38 MAP kinase [K04441; EC 2.7.11.24]
  MAPK14 (119930897): p38 MAP kinase [K04441; EC 2.7.11.24]
  MAPK11 (119937134): p38 MAP kinase [K04441; EC 2.7.11.24]
  MAPK12 (119937152): p38 MAP kinase [K04441; EC 2.7.11.24]
  NFATC1 (119949374): nuclear factor of activated T-cells, cytoplasmic 1 [K04446]
  JAK2 (119947924): Janus kinase 2 [K04447; EC 2.7.10.2]
  JUN (119933602): transcription factor AP-1 [K04448]
  AKT1 (119920101): RAC serine/threonine-protein kinase [K04456; EC 2.7.11.1]
  AKT3 (119940742): RAC serine/threonine-protein kinase [K04456; EC 2.7.11.1]
  AKT2 (119945990): RAC serine/threonine-protein kinase [K04456; EC 2.7.11.1]
  CHUK (119938078): inhibitor of nuclear factor kappa-B kinase subunit alpha [K04467; EC 2.7.11.10]
  IFNG (119936702): interferon gamma [K04687]
  RPS6KB1 (119939109): ribosomal protein S6 kinase beta [K04688; EC 2.7.11.1]
  RPS6KB2 (119943361): ribosomal protein S6 kinase beta [K04688; EC 2.7.11.1]
  STAT3 (119934013): signal transducer and activator of transcription 3 [K04692]
  MYD88 (119936248): myeloid differentiation primary response protein MyD88 [K04729]
  NFKBIA (119936543): NF-kappa-B inhibitor alpha [K04734]
  119941757: transcription factor p65 [K04735]
  RELA (119943910): transcription factor p65 [K04735]
  ALK (119932046): anaplastic lymphoma kinase [K05119; EC 2.7.10.1]
  IFNGR1 (119946101): interferon gamma receptor 1 [K05132]
  IFNGR2 (119945142): interferon gamma receptor 2 [K05133]
  TIRAP (119934846): toll-interleukin 1 receptor (TIR) domain-containing adaptor protein [K05403]
  TICAM2 (119947941): TRIF-related adaptor molecule [K05409]
  PTPN6 (119946604): tyrosine-protein phosphatase non-receptor type 6 [K05697; EC 3.1.3.48]
  TICAM1 (119949917): toll-like receptor adapter molecule 1 [K05842]
  LCK (119938126): lymphocyte cell-specific protein tyrosine kinase [K05856; EC 2.7.10.2]
  NFKBIE (119940643): NF-kappa-B inhibitor epsilon [K05872]
  PPP3R1 (119932375): serine/threonine-protein phosphatase 2B regulatory subunit [K06268]
  CD3D (119935108): T-cell surface glycoprotein CD3 delta chain [K06450]
  CD3E (119934657): T-cell surface glycoprotein CD3 epsilon chain [K06451]
  CD3G (119934964): T-cell surface glycoprotein CD3 gamma chain [K06452]
  CD247 (119938215): CD3Z antigen, zeta polypeptide [K06453]
  CD4 (119946630): T-cell surface glycoprotein CD4 [K06454]
  CD28 (119930857): CD28 antigen [K06470]
  PDCD1 (119930462): programmed cell death protein 1 [K06744]
  CD274 (119948091): programmed cell death 1 ligand 1 [K06745]
  MTOR (119928157): serine/threonine-protein kinase mTOR [K07203; EC 2.7.11.1]
  IKBKB (119928394): inhibitor of nuclear factor kappa-B kinase subunit beta [K07209; EC 2.7.11.10]
  IKBKG (119930088): inhibitor of nuclear factor kappa-B kinase subunit gamma [K07210]
  119928905: tyrosine-protein phosphatase non-receptor type 11 [K07293; EC 3.1.3.48]
  PTPN11 (119942841): tyrosine-protein phosphatase non-receptor type 11 [K07293; EC 3.1.3.48]
  119950537: tyrosine-protein kinase ZAP-70 [K07360; EC 2.7.10.2]
  LAT (119942630): linker for activation of T cells family member 1 [K07362]
  KRAS (119948840): GTPase KRas [K07827]
  NRAS (119930533): GTPase NRas [K07828]
  BATF (119931796): ATF-like basic leucine zipper transcriptional factor [K09034]
  BATF3 (119940941): ATF-like basic leucine zipper transcriptional factor [K09034]
  BATF2 (119943906): ATF-like basic leucine zipper transcriptional factor [K09034]
  TLR2 (119935856): toll-like receptor 2 [K10159]
  TLR4 (119926752): toll-like receptor 4 [K10160]
  TLR9 (119949155): toll-like receptor 9 [K10161]
  119921075: T cell receptor alpha chain V region [K10784]
  JAK1 (119933728): Janus kinase 1 [K11217; EC 2.7.10.2]
  STAT1 (119930545): signal transducer and activator of transcription 1 [K11220]
  NFATC2 (119931467): nuclear factor of activated T-cells, cytoplasmic 2 [K17332]
  NFATC3 (119950048): nuclear factor of activated T-cells, cytoplasmic 3 [K17333]
  PRKCQ (119921059): novel protein kinase C theta type [K18052; EC 2.7.11.13]

Name of this pathway: PD-L1 expression and PD-1 checkpoint pathway in cancer - Tachyglossus aculeatus (Australian echidna)
KEGG pathway tacu05235
Class: Human Diseases > Cancer: overview

Programmed cell death 1 (PD1) and its ligand (PDL1) are key regulatory physiological immune checkpoints that maintain self-tolerance in the organism by regulating the degree of activation of T and B  cells amongst other immune cell types. In solid tumors, the PD-1/PD-L1 inhibitory pathway can be (mis-)used to silence the immune system by increasing the expression of PD-L1 on the tumor cell surface. Up-regulation of PD-L1 is caused by activation of pro-survival pathways MAPK and PI3K/Akt as well as transcriptional factors HIF-1, STAT3 and NF-kappa B. The MAPK and PI3K signalling pathways are activated by gene mutations and growth factors. PD-L1 on tumor cells may then engage the PD-1 receptors resulting in suppression of T-cell mediated immune response. Therapeutic antibodies blocking the PD-1/PD-L1 pathway by targeting PD-L1 or PD-1 are highly effective in rescuing T cell anti-tumor effector functions.
